Subunit: REG3G
Organism: Homo sapiens

Predicted complexes listed under this subunit:
- REG3A, REG3G [hu.MAP2, hu.MAP3]